# Glutathione metabolism - Shewanella pealeana
KEGG pathway spl00480
Organism: Shewanella pealeana (Prokaryotes > Bacteria > other Gammaproteobacteria > Shewanella)
The steps and any description are KEGG's general ones. This genome's genes are matched to them by orthology.
Class: Metabolism > Metabolism of other amino acids

Glutathione biosynthesis, glutamate => glutathione (module M00118, complete in this genome)
(1) L-Glutamate => gamma-L-Glutamyl-L-cysteine. ATP + L-Glutamate + L-Cysteine <=> ADP + Orthophosphate + gamma-L-Glutamyl-L-cysteine (R00894, EC 6.3.2.2). Catalysed by glutamate---cysteine ligase: Spea_1208.
(2) gamma-L-Glutamyl-L-cysteine => Glutathione. ATP + gamma-L-Glutamyl-L-cysteine + Glycine <=> ADP + Orthophosphate + Glutathione (R00497, EC 6.3.2.3). Catalysed by glutathione synthase: Spea_3221, Spea_0599; glutathione synthase: Spea_2295.

Further reactions
NADPH + Glutathione disulfide => NADP+ + Glutathione. 2 Glutathione + NADP+ <=> Glutathione disulfide + NADPH + H+ (R00115, EC 1.8.1.7). Catalysed by glutathione reductase (NADPH): Spea_4068.
Glutathione => Glutathione disulfide. Hydrogen peroxide + 2 Glutathione <=> Glutathione disulfide + 2 H2O (R00274, EC 1.11.1.9). Catalysed by glutathione peroxidase: Spea_2964.
Glutathione => Cys-Gly + L-Glutamate. Glutathione + H2O <=> Cys-Gly + L-Glutamate (R00494, EC 3.4.19.13). Catalysed by gamma-glutamyltranspeptidase / glutathione hydrolase: Spea_1864.
Cys-Gly => Glycine + L-Cysteine. Cys-Gly + H2O <=> L-Cysteine + Glycine (R00899, EC 3.4.11.1, 3.4.11.2, 3.4.11.23, 3.4.13.-). Catalysed by leucyl aminopeptidase: Spea_0910, Spea_3090, Spea_0388, Spea_2759; aminopeptidase N: Spea_0823, Spea_1936; dipeptidase D: Spea_3091; PepB aminopeptidase: Spea_0700.
Glutathione + L-Amino acid => (5-L-Glutamyl)-L-amino acid + Cys-Gly. Glutathione + L-Amino acid <=> Cys-Gly + (5-L-Glutamyl)-L-amino acid (R01262, EC 2.3.2.2). Catalysed by gamma-glutamyltranspeptidase / glutathione hydrolase: Spea_1864.
RX + Glutathione => R-S-Glutathione. RX + Glutathione <=> Halide + R-S-Glutathione (R03522, EC 2.5.1.18). Catalysed by glutathione S-transferase: Spea_3181, Spea_4063, Spea_0502, Spea_2525.
R-S-Glutathione => R-S-Cysteinylglycine + L-Glutamate. R-S-Glutathione + H2O <=> R-S-Cysteinylglycine + L-Glutamate (R03916, EC 2.3.2.2). Catalysed by gamma-glutamyltranspeptidase / glutathione hydrolase: Spea_1864.
R-S-Cysteinylglycine => S-Substituted L-cysteine + Glycine. R-S-Cysteinylglycine + H2O <=> S-Substituted L-cysteine + Glycine (R04951, EC 3.4.11.1, 3.4.11.2, 3.4.11.23, 3.4.13.-). Catalysed by leucyl aminopeptidase: Spea_0910, Spea_3090, Spea_0388, Spea_2759; aminopeptidase N: Spea_0823, Spea_1936; dipeptidase D: Spea_3091; PepB aminopeptidase: Spea_0700.
NADP+ => NADPH. Isocitrate + NADP+ <=> 2-Oxoglutarate + CO2 + NADPH + H+ (R00267, EC 1.1.1.42). Catalysed by isocitrate dehydrogenase: Spea_2535.
NADP+ => NADPH. 6-Phospho-D-gluconate + NADP+ <=> D-Ribulose 5-phosphate + CO2 + NADPH + H+ (R01528, EC 1.1.1.44). Catalysed by 6-phosphogluconate dehydrogenase: Spea_2794.
NADP+ => NADPH. beta-D-Glucose 6-phosphate + NADP+ <=> D-Glucono-1,5-lactone 6-phosphate + NADPH + H+ (R02736, EC 1.1.1.363, 1.1.1.49). Catalysed by glucose-6-phosphate 1-dehydrogenase: Spea_2335.
Putrescine => Spermidine. S-Adenosylmethioninamine + Putrescine <=> 5'-Methylthioadenosine + Spermidine (R01920, EC 2.5.1.16). Catalysed by spermidine synthase: Spea_3480.
Cadaverine => Aminopropylcadaverine. S-Adenosylmethioninamine + Cadaverine <=> 5'-Methylthioadenosine + Aminopropylcadaverine (R08359, EC 2.5.1.16). Catalysed by spermidine synthase: Spea_3480.

Modules complete in this genome
Glutathione biosynthesis, glutamate => glutathione (M00118)
